# Predicted complex ACAD9-MARVELD2
Organism: Homo sapiens
Complex Portal accession: CPX-19471

Components:
1. MARVELD2 (MARVEL domain-containing protein 2, UniProt Q8N4S9)
2. ACAD9 (Complex I assembly factor ACAD9, mitochondrial, UniProt Q9H845)

hu.MAP: huMAP3_03483.1
Evidence: machine learning method evidence used in automatic assertion (ECO:0008004)